Organism: Belliella buryatensis. Proteins placed by automatic annotation (unreviewed entries).

Sub-pathway: GMP from XMP (L-Gln route)
Step 1 of 1: GMP synthase (glutamine-hydrolyzing) (EC 6.3.5.2). Genes: guaA (SAMN06295967_11489, A0A239G5N8)
  XMP + L-glutamine + ATP + H2O = GMP + L-glutamate + AMP + diphosphate + 2 H(+) [RHEA:11680]

Pathway: GMP biosynthesis (purine metabolism) in Belliella buryatensis.
